Fatty Acid Metabolism in Allokutzneria albata DSM 44149
Subsystem of EMBL GEMs Allokutzneria albata DSM 44149, a genome-scale metabolic model of Allokutzneria albata DSM 44149. It holds 11 reactions and 7 genes.
The model file names no subsystems; reactions are grouped by the subsystem or pathway that their identifiers have in BiGG, VMH, KEGG or MetaCyc, so a group may be only a fragment of its pathway.

reaction | equation | compartment | EC | gene rule | PMID
FAO10 | ATP + 9 Coenzyme A + 7 Flavin adenine dinucleotide oxidized + 8 H2O + 8 Nicotinamide adenine dinucleotide + Octadecenoate (n-C18:1) => 9 Acetyl-CoA + AMP + 7 Flavin adenine dinucleotide reduced + 8 H+ + 8 Nicotinamide adenine dinucleotide - reduced + Diphosphate | cytosol | - | WP_030428492.1 and WP_030428493.1 and WP_030429001.1 and WP_081899941.1 | -
FAO11 | ATP + 8 Coenzyme A + 6 Flavin adenine dinucleotide oxidized + 7 H2O + Hexadecenoate (n-C16:1) + 7 Nicotinamide adenine dinucleotide => 8 Acetyl-CoA + AMP + 6 Flavin adenine dinucleotide reduced + 7 H+ + 7 Nicotinamide adenine dinucleotide - reduced + Diphosphate | cytosol | - | WP_030428492.1 and WP_030428493.1 and WP_030429001.1 and WP_081899941.1 | -
Fatty acid synthase  n C140 | Dodecanoate (n-C12:0) + 3 H+ + Malonyl-CoA + 2 Nicotinamide adenine dinucleotide phosphate - reduced => CO2 + Coenzyme A + H2O + 2 Nicotinamide adenine dinucleotide phosphate + Tetradecanoate (n-C14:0) | cytosol | 2.3.1.85 | WP_030431126.1 | -
Fatty acid oxidation (tetradecanoate) | ATP + 7 Coenzyme A + 6 Flavin adenine dinucleotide oxidized + 6 H2O + 6 Nicotinamide adenine dinucleotide + Tetradecanoate (n-C14:0) => 7 Acetyl-CoA + AMP + 6 Flavin adenine dinucleotide reduced + 6 H+ + 6 Nicotinamide adenine dinucleotide - reduced + Diphosphate | cytosol | - | WP_030428492.1 and WP_030428493.1 and WP_030429001.1 and WP_081899941.1 | -
Malonyl-CoA Decarboxylase cytoplasmic | H+ + Malonyl-CoA => Acetyl-CoA + CO2 | cytosol | 4.1.1.9 | WP_052407412.1 | -
PLCD | H2O + Phosphatidyl 1D myo inositol => 1,2-Diacyl-sn-glycerol (dihexadecanoyl, n-C16:0) + H+ + 1D-myo-Inositol 1-phosphate | cytosol | - | WP_030428358.1 | -
PLIPA1E160 | H2O + Phosphatidylethanolamine (dihexadecanoyl, n-C16:0) => 2-Acyl-sn-glycero-3-phosphoethanolamine (n-C16:0) + H+ + Hexadecanoate (n-C16:0) | cytosol | 3.1.1.32 | - | -
Fatty acid oxidation (n-C16:0) | ATP + 8 Coenzyme A + 7 Flavin adenine dinucleotide oxidized + 7 H2O + Hexadecanoate (n-C16:0) + 7 Nicotinamide adenine dinucleotide => 8 Acetyl-CoA + AMP + 7 Flavin adenine dinucleotide reduced + 7 H+ + 7 Nicotinamide adenine dinucleotide - reduced + Diphosphate | cytosol | - | WP_030428492.1 and WP_030428493.1 and WP_030429001.1 and WP_081899941.1 | -
PLIPA1E180 | H2O + Phosphatidylethanolamine (dioctadecanoyl, n-C18:0) => 2-Acyl-sn-glycero-3-phosphoethanolamine (n-C18:0) + H+ + Octadecanoate (n-C18:0) | cytosol | 3.1.1.32 | - | -
Fatty acid oxidation (octadecanoate) | ATP + 9 Coenzyme A + 8 Flavin adenine dinucleotide oxidized + 8 H2O + 8 Nicotinamide adenine dinucleotide + Octadecanoate (n-C18:0) => 9 Acetyl-CoA + AMP + 8 Flavin adenine dinucleotide reduced + 8 H+ + 8 Nicotinamide adenine dinucleotide - reduced + Diphosphate | cytosol | - | WP_030428492.1 and WP_030428493.1 and WP_030429001.1 and WP_081899941.1 | -
FAS200 | 3 H+ + Malonyl-CoA + 2 Nicotinamide adenine dinucleotide phosphate - reduced + Octadecanoate (n-C18:0) => CO2 + Coenzyme A + H2O + 2 Nicotinamide adenine dinucleotide phosphate + Arachidic acid | cytosol | - | - | -

Genes: WP_030428492.1, WP_030428493.1, WP_030429001.1, WP_081899941.1, WP_030431126.1, WP_052407412.1, WP_030428358.1